Pathway: alpha-Linolenic acid metabolism - Paenibacillus larvae
KEGG pathway plv00592
Organism: Paenibacillus larvae (Prokaryotes > Bacteria > Bacilli > Paenibacillus)
Genes are placed on KEGG's reference pathway by orthology. The organism may not use every step.
Class: Metabolism > Lipid metabolism

Reactions:
* 3-Oxo-OPC8-CoA => OPC6-CoA. OPC6-CoA + Acetyl-CoA <=> CoA + 3-Oxo-OPC8-CoA (R07891, EC 2.3.1.16). Catalysed by acetyl-CoA acyltransferase: fadA (ERIC2_c15400).
* 3-Oxo-OPC6-CoA => OPC4-CoA. OPC4-CoA + Acetyl-CoA <=> CoA + 3-Oxo-OPC6-CoA (R07895, EC 2.3.1.16). Catalysed by acetyl-CoA acyltransferase: fadA.
* 3-Oxo-OPC4-CoA => (+)-7-Isojasmonic acid CoA. (+)-7-Isojasmonic acid CoA + Acetyl-CoA <=> CoA + 3-Oxo-OPC4-CoA (R07899, EC 2.3.1.16). Catalysed by acetyl-CoA acyltransferase: fadA.
